Peroxisome - Pieris napi (green-veined white)
KEGG pathway pnap04146
Organism: Pieris napi (green-veined white) (Eukaryotes > Animals > Insects > Lepidoptera)
The steps and any description are KEGG's general ones. This genome's genes are matched to them by orthology.
Class: Cellular Processes > Transport and catabolism

Peroxisomes are essential organelles that play a key role in redox signalling and lipid homeostasis. They contribute to many crucial metabolic processes such as fatty acid oxidation, biosynthesis of ether lipids and free radical detoxification. The biogenesis of peroxisomes starts with the early peroxins PEX3, PEX16 and PEX19 and proceeds via several steps. The import of membrane proteins into peroxisomes needs PEX19 for recognition, targeting and insertion via docking at PEX3. Matrix proteins in the cytosol are recognized by peroxisomal targeting signals (PTS) and transported to the docking complex at the peroxisomal membrane. Peroxisomes' deficiencies lead to severe and often fatal inherited peroxisomal disorders (PD). PDs are usually classified in two groups. The first group is disorders of peroxisome biogenesis which include Zellweger syndrome, and the second group is single peroxisomal enzyme deficiencies.

Interactions and regulation (reference wiring, genes placed by orthology):
* Pex1 is linked to Pex6 (relation type not given).
* Pex7 is linked to Pex5 (relation type not given).
* Pex5 is linked to Pex14 (relation type not given).
* Pex13 is linked to Pex14 (relation type not given).

Genes:
* Pex16 (125062706): peroxisomal membrane protein PEX16 [K13335]
* Pex3 (125051694): peroxisomal biogenesis factor 3 [K13336]
* Pex19 (125055358): peroxisomal biogenesis factor 19 [K13337]
* Pmp70 (125060273): ATP-binding cassette sub-family D member 3 [K05677; EC 7.6.2.4]
* Pex1 (125055716): peroxisome biogenesis factor 1 isoform X1 [K13338; EC 3.6.4.-]
* Pex6 (125054624): peroxisomal biogenesis factor 6 [K13339; EC 3.6.4.-]
* Pex7 (125056650): peroxisomal targeting signal 2 receptor [K13341]
* Pex5 (125054354): peroxisomal targeting signal 1 receptor [K13342]
* Pex14 (125048951): peroxisomal membrane protein PEX14 isoform X1 [K13343]
* Pex13 (125059618): peroxisomal membrane protein PEX13 [K13344]
* Pex12 (125059626): peroxisome assembly protein 12 [K13345]
* Pex10 (125050226): peroxisome biogenesis factor 10 [K13346; EC 2.3.2.27]
* Pex2 (125051012): peroxisome biogenesis factor 2 isoform X1 [K06664; EC 2.3.2.27, 2.3.2.36]
* 125054728: peroxisomal membrane protein 2 [K13347]
* 125052863: mpv17-like protein [K13348]
* Mpv17 (125056187): protein Mpv17 [K13348]
* 125056775: mpv17-like protein 2 isoform X1 [K13348]
* 125063728: mpv17-like protein 2 [K13348]
* 125051058: mpv17-like protein 2 [K13348]
* 125049811: mpv17-like protein [K13349]
* Pex11ab (125048824): peroxisomal membrane protein 11B [K13352]
* 125049665: peroxisomal membrane protein 11C-like [K13353]
* PMP34 (125049683): peroxisomal membrane protein PMP34 [K13354]
* Hacl (125060876): 2-hydroxyacyl-CoA lyase 1 isoform X1 [K12261; EC 4.1.2.63]
* Amacr (125055986): alpha-methylacyl-CoA racemase [K01796; EC 5.1.99.4]
* 125053343: probable phytanoyl-CoA dioxygenase isoform X1 [K00477; EC 1.14.11.18]
* 125053344: phytanoyl-CoA dioxygenase, peroxisomal-like [K00477; EC 1.14.11.18]
* 125053345: probable phytanoyl-CoA dioxygenase [K00477; EC 1.14.11.18]
* 125049814: phytanoyl-CoA dioxygenase, peroxisomal-like [K00477; EC 1.14.11.18]
* 125054536: peroxisomal acyl-coenzyme A oxidase 3-like isoform X1 [K00232; EC 1.3.3.6]
* Acox3 (125054568): peroxisomal acyl-coenzyme A oxidase 3-like [K00232; EC 1.3.3.6]
* ACOX1 (125059492): probable peroxisomal acyl-coenzyme A oxidase 1 [K00232; EC 1.3.3.6]
* 125059651: probable peroxisomal acyl-coenzyme A oxidase 1 [K00232; EC 1.3.3.6]
* 125059797: probable peroxisomal acyl-coenzyme A oxidase 1 [K00232; EC 1.3.3.6]
* 125059913: probable peroxisomal acyl-coenzyme A oxidase 1 [K00232; EC 1.3.3.6]
* 125062929: peroxisomal multifunctional enzyme type 2-like isoform X1 [K12405; EC 1.1.1.-, 4.2.1.107, 4.2.1.119]
* ScpX (125060656): sterol carrier protein 2 [K08764; EC 2.3.1.176]
* 125052656: delta(3,5)-Delta(2,4)-dienoyl-CoA isomerase, mitochondrial [K12663; EC 5.3.3.21]
* ABCD (125059175): ATP-binding cassette sub-family D member [K05676; EC 7.6.2.4]
* Acsl (125056303): long-chain-fatty-acid--CoA ligase 4 [K01897; EC 6.2.1.3]
* 125060718: long-chain-fatty-acid--CoA ligase 5 isoform X1 [K01897; EC 6.2.1.3]
* Dci (125049365): enoyl-CoA delta isomerase 3, peroxisomal [K13239; EC 5.3.3.8]
* 125059965: acyl-coenzyme A diphosphatase NUDT19-like isoform X1 [K13355; EC 3.6.1.77]
* CRAT (125056514): carnitine O-acetyltransferase-like isoform X1 [K00624; EC 2.3.1.7]
* Agps (125051144): alkyldihydroxyacetonephosphate synthase [K00803; EC 2.5.1.26]
* 125054301: putative fatty acyl-CoA reductase CG5065 [K13356; EC 1.2.1.84]
* 125055224: putative fatty acyl-CoA reductase CG5065 [K13356; EC 1.2.1.84]
* 125055290: putative fatty acyl-CoA reductase CG5065 [K13356; EC 1.2.1.84]
* 125055362: putative fatty acyl-CoA reductase CG8306 [K13356; EC 1.2.1.84]
* 125055617: putative fatty acyl-CoA reductase CG5065 isoform X1 [K13356; EC 1.2.1.84]
* 125055619: putative fatty acyl-CoA reductase CG5065 [K13356; EC 1.2.1.84]
* 125055620: putative fatty acyl-CoA reductase CG5065 isoform X1 [K13356; EC 1.2.1.84]
* 125062702: putative fatty acyl-CoA reductase CG5065 [K13356; EC 1.2.1.84]
* 125051154: fatty acyl-CoA reductase 1-like [K13356; EC 1.2.1.84]
* 125055090: fatty acyl-CoA reductase 1-like isoform X1 [K13356; EC 1.2.1.84]
* 125055553: putative fatty acyl-CoA reductase CG5065 [K13356; EC 1.2.1.84]
* 125055615: fatty acyl-CoA reductase wat-like [K13356; EC 1.2.1.84]
* 125055616: fatty acyl-CoA reductase wat-like [K13356; EC 1.2.1.84]
* 125055618: fatty acyl-CoA reductase wat-like [K13356; EC 1.2.1.84]
* Mpk (125050107): phosphomevalonate kinase [K13273; EC 2.7.4.2]
* Agxt (125053944): serine--pyruvate aminotransferase, mitochondrial [K00830; EC 2.6.1.44, 2.6.1.45, 2.6.1.51]
* Daao2 (125050158): D-amino-acid oxidase [K00273; EC 1.4.3.3]
* Daao1 (125057868): D-aspartate oxidase [K00272; EC 1.4.3.1]
* Idh (125052944): isocitrate dehydrogenase [NADP] cytoplasmic [K00031; EC 1.1.1.42]
* 125061752: isocitrate dehydrogenase [NADP] cytoplasmic-like [K00031; EC 1.1.1.42]
* Hmgc (125054691): hydroxymethylglutaryl-CoA lyase, mitochondrial [K01640; EC 4.1.3.4]
* Hao (125061872): 2-Hydroxyacid oxidase 1 [K11517; EC 1.1.3.15]
* 125060335: catalase-like [K03781; EC 1.11.1.6]
* 125060354: catalase-like [K03781; EC 1.11.1.6]
* 125060500: catalase-like [K03781; EC 1.11.1.6]
* Cat (125062304): catalase-like [K03781; EC 1.11.1.6]
* Prx5 (125055595): peroxiredoxin-5, mitochondrial [K11187; EC 1.11.1.24]
* Sod1 (125062233): superoxide dismutase [Cu-Zn] [K04565; EC 1.15.1.1]
* Time (125049896): superoxide dismutase [Cu-Zn] 5-like isoform X1 [K04565; EC 1.15.1.1]
* 125049887: superoxide dismutase [Cu-Zn]-like isoform X1 [K04565; EC 1.15.1.1]
* Sod2 (125060907): superoxide dismutase [Mn], mitochondrial [K04564; EC 1.15.1.1]
* Jafrac1 (125051088): peroxiredoxin 1 [K13279; EC 1.11.1.24]
* 125051627: xanthine dehydrogenase 1-like [K00106; EC 1.17.1.4, 1.17.3.2]
* 125051634: xanthine dehydrogenase/oxidase-like [K00106; EC 1.17.1.4, 1.17.3.2]
* 125051675: xanthine dehydrogenase 1-like isoform X1 [K00106; EC 1.17.1.4, 1.17.3.2]
* 125052023: xanthine dehydrogenase/oxidase-like [K00106; EC 1.17.1.4, 1.17.3.2]
* 125052682: indole-3-acetaldehyde oxidase-like [K00106; EC 1.17.1.4, 1.17.3.2]
* 125050950: xanthine dehydrogenase-like [K00106; EC 1.17.1.4, 1.17.3.2]
* ry (125051052): xanthine dehydrogenase [K00106; EC 1.17.1.4, 1.17.3.2]
* 125051626: probable aldehyde oxidase gad-3 [K00106; EC 1.17.1.4, 1.17.3.2]
* 125051750: probable aldehyde oxidase gad-3 [K00106; EC 1.17.1.4, 1.17.3.2]
* Dhrs4 (125049943): dehydrogenase/reductase SDR family member 4 [K11147; EC 1.1.-.-]
